# Protein biosynthesis > translation initiation > eIF2A-eIF5B initiator tRNA carrier complex > component eIF2A

Organism: Calamus simplicifolius
Source: MapMan bin assignment (PLAZA 5.0)

Genes assigned to this bin (1):
- CALSI_Maker00050432

Identifier: 17.4.3.1
Parent bin: Protein biosynthesis > translation initiation > eIF2A-eIF5B initiator tRNA carrier complex
